NAD(+) biosynthesis in Lentinula edodes

Class: Cofactor biosynthesis. Proteins placed by automatic annotation (unreviewed entries).

Sub-pathway: nicotinate D-ribonucleotide from nicotinate
Step 1 of 1: nicotinate phosphoribosyltransferase (EC 6.3.4.21). Genes: LENED_012828 (A0A1Q3ETI6)
  5-phospho-alpha-D-ribose 1-diphosphate + nicotinate + ATP + H2O = nicotinate beta-D-ribonucleotide + ADP + phosphate + diphosphate [RHEA:36163]

Sub-pathway: quinolinate from L-kynurenine
Step 2 of 3: kynureninase (EC 3.7.1.3). Genes: BNA5 (LENED_010456, A0A1Q3EMG2)
  L-kynurenine + H2O = anthranilate + L-alanine + H(+) [RHEA:16813]
  3-hydroxy-L-kynurenine + H2O = 3-hydroxyanthranilate + L-alanine + H(+) [RHEA:25143]
Step 3 of 3: 3-hydroxyanthranilate 3,4-dioxygenase (EC 1.13.11.6). Genes: BNA1 (LENED_010257, A0A1Q3ELZ0)
  3-hydroxyanthranilate + O2 = (2Z,4Z)-2-amino-3-carboxymuconate 6-semialdehyde [RHEA:17953]

Sub-pathway: nicotinate D-ribonucleotide from quinolinate
Step 1 of 1: nicotinate-nucleotide diphosphorylase (carboxylating) (EC 2.4.2.19). Genes: LENED_000440 (A0A1Q3DVZ8)
  nicotinate beta-D-ribonucleotide + CO2 + diphosphate = quinolinate + 5-phospho-alpha-D-ribose 1-diphosphate + 2 H(+) [RHEA:12733]

Sub-pathway: deamido-NAD(+) from nicotinate D-ribonucleotide
Step 1 of 1: nicotinate-nucleotide adenylyltransferase (EC 2.7.7.18); nicotinamide-nucleotide adenylyltransferase (EC 2.7.7.1). Genes: LENED_002090 (A0A1Q3DZZ6)
  nicotinate beta-D-ribonucleotide + ATP + H(+) = deamido-NAD(+) + diphosphate [RHEA:22860]
  beta-nicotinamide D-ribonucleotide + ATP + H(+) = diphosphate + NAD(+) [RHEA:21360]

Sub-pathway: NAD(+) from deamido-NAD(+) (L-Gln route)
Step 1 of 1: NAD(+) synthase (glutamine-hydrolyzing) (EC 6.3.5.1). Genes: LENED_010180 (A0A1Q3ELR3)
  deamido-NAD(+) + L-glutamine + ATP + H2O = L-glutamate + AMP + diphosphate + NAD(+) + H(+) [RHEA:24384]
